A KEGG organism pathway
Organism: Enterobacter hormaechei subsp. hormaechei (Prokaryotes > Bacteria > Enterobacteria > Enterobacter)
Derived from the reference map by orthology, which does not show that the pathway is active here.

[Reaction sequence 1]
(1) GTP => 2,5-Diamino-6-(5-phospho-D-ribosylamino)pyrimidin-4(3H)-one. GTP + 4 H2O <=> Formate + 2,5-Diamino-6-(5-phospho-D-ribosylamino)pyrimidin-4(3H)-one + 2 Orthophosphate (R00425, EC 3.5.4.25). Catalysed by GTP cyclohydrolase II: ribA (LI64_12015).
(2) 2,5-Diamino-6-(5-phospho-D-ribosylamino)pyrimidin-4(3H)-one => 5-Amino-6-(5'-phosphoribosylamino)uracil. 2,5-Diamino-6-(5-phospho-D-ribosylamino)pyrimidin-4(3H)-one + H2O <=> 5-Amino-6-(5'-phosphoribosylamino)uracil + Ammonia (R03459, EC 3.5.4.26). Catalysed by diaminohydroxyphosphoribosylaminopyrimidine deaminase / 5-amino-6-(5-phosphoribosylamino)uracil reductase: ribD (LI64_04945).
(3) 5-Amino-6-(5'-phosphoribosylamino)uracil => 5-Amino-6-(5'-phospho-D-ribitylamino)uracil. 5-Amino-6-(5'-phospho-D-ribitylamino)uracil + NADP+ <=> 5-Amino-6-(5'-phosphoribosylamino)uracil + NADPH + H+ (R03458, EC 1.1.1.193). Catalysed by diaminohydroxyphosphoribosylaminopyrimidine deaminase / 5-amino-6-(5-phosphoribosylamino)uracil reductase: ribD.
(4) 5-Amino-6-(5'-phospho-D-ribitylamino)uracil => 5-Amino-6-(1-D-ribitylamino)uracil. 5-Amino-6-(5'-phospho-D-ribitylamino)uracil + H2O <=> 5-Amino-6-(1-D-ribitylamino)uracil + Orthophosphate (R07280, EC 3.1.3.104). Catalysed by FMN hydrolase / 5-amino-6-(5-phospho-D-ribitylamino)uracil phosphatase: LI64_07395; FMN hydrolase / 5-amino-6-(5-phospho-D-ribitylamino)uracil phosphatase: LI64_01025.
(5) New starting compound: D-Ribulose 5-phosphate => L-3,4-Dihydroxybutan-2-one 4-phosphate. D-Ribulose 5-phosphate <=> L-3,4-Dihydroxybutan-2-one 4-phosphate + Formate (R07281, EC 4.1.99.12). Catalysed by 3,4-dihydroxy 2-butanone 4-phosphate synthase: ribB (LI64_18325).
(6) 5-Amino-6-(1-D-ribitylamino)uracil + L-3,4-Dihydroxybutan-2-one 4-phosphate => 6,7-Dimethyl-8-(D-ribityl)lumazine. 5-Amino-6-(1-D-ribitylamino)uracil + L-3,4-Dihydroxybutan-2-one 4-phosphate <=> 6,7-Dimethyl-8-(D-ribityl)lumazine + 2 H2O + Orthophosphate (R04457, EC 2.5.1.78). Catalysed by 6,7-dimethyl-8-ribityllumazine synthase: ribH (LI64_04950).
(7) 6,7-Dimethyl-8-(D-ribityl)lumazine => Riboflavin. 2 6,7-Dimethyl-8-(D-ribityl)lumazine <=> Riboflavin + 5-Amino-6-(1-D-ribitylamino)uracil (R00066, EC 2.5.1.9). Catalysed by riboflavin synthase: LI64_09560.
(8) Riboflavin => FMN. ATP + Riboflavin <=> ADP + FMN (R00549, EC 2.7.1.26). Catalysed by riboflavin kinase / FMN adenylyltransferase: LI64_03445.
(9) FMN => FAD. ATP + FMN <=> Diphosphate + FAD (R00161, EC 2.7.7.2). Catalysed by riboflavin kinase / FMN adenylyltransferase: LI64_03445.

[Further reactions]
FMN => Riboflavin. FMN + H2O <=> Riboflavin + Orthophosphate (R00548, EC 3.1.3.102, 3.1.3.2). Catalysed by acid phosphatase (class B): LI64_01730; FMN hydrolase / 5-amino-6-(5-phospho-D-ribitylamino)uracil phosphatase: LI64_07395; FMN hydrolase / 5-amino-6-(5-phospho-D-ribitylamino)uracil phosphatase: LI64_01025.
Riboflavin => Reduced riboflavin. Reduced riboflavin + NADP+ <=> Riboflavin + NADPH + H+ (R05707, EC 1.5.1.41). Catalysed by NAD(P)H-flavin reductase: fre (LI64_01195).
FMN => Reduced FMN. Reduced FMN + NAD+ <=> FMN + NADH + H+ (R05705, EC 1.5.1.36, 1.5.1.41). Catalysed by flavin reductase (NADH): hpaC (LI64_02990); NAD(P)H-flavin reductase: fre.
Dimethylallyl phosphate + Reduced FMN => Prenylated FMNH2. Dimethylallyl phosphate + Reduced FMN <=> Prenylated FMNH2 + Orthophosphate (R11225, EC 2.5.1.129). Catalysed by flavin prenyltransferase: LI64_14930, LI64_16695.
FMN => Reduced FMN. Reduced FMN + NADP+ <=> FMN + NADPH + H+ (R05706, EC 1.5.1.38). Catalysed by FMN reductase: LI64_07955.
Riboflavin => Reduced riboflavin. Reduced riboflavin + NAD+ <=> Riboflavin + NADH + H+ (R09750, EC 1.5.1.36, 1.5.1.41). Catalysed by flavin reductase (NADH): hpaC; NAD(P)H-flavin reductase: fre.
FAD => FADH2. FADH2 + NAD+ <=> FAD + NADH + H+ (R09748, EC 1.5.1.36). Catalysed by flavin reductase (NADH): hpaC.
Dimethylallyl diphosphate => Dimethylallyl phosphate. Dimethylallyl diphosphate + H2O <=> Dimethylallyl phosphate + Orthophosphate (R12896, EC 3.6.1.-). Catalysed by ADP-ribose diphosphatase: nudF (LI64_18275); phosphatase NudJ: LI64_08810.
Prenol => Dimethylallyl phosphate. Prenol + ATP <=> Dimethylallyl phosphate + ADP (R12897, EC 2.7.1.-). Catalysed by hydroxyethylthiazole kinase: LI64_14115.

[Compounds on the reference map, across all species]
FAD; GTP; FMN; D-Ribulose 5-phosphate; Dimethylallyl diphosphate; Riboflavin; Ribitol; Reduced riboflavin; 5-Amino-6-(5'-phosphoribosylamino)uracil; 2,5-Diamino-6-(5-phospho-D-ribosylamino)pyrimidin-4(3H)-one; FADH2; Prenol; Lumichrome; Reduced FMN; Dimethylbenzimidazole; 6,7-Dimethyl-8-(D-ribityl)lumazine; 5-Amino-6-(5'-phospho-D-ribitylamino)uracil; 5-Amino-6-(1-D-ribitylamino)uracil; 7-Hydroxy-6-methyl-8-ribityllumazine; L-3,4-Dihydroxybutan-2-one 4-phosphate; 2-Amino-5-formylamino-6-(5-phospho-D-ribosylamino)pyrimidin-4(3H)-one; 2,5-Diamino-6-(5-phospho-D-ribitylamino)pyrimidin-4(3H)-one; Dimethylallyl phosphate; Prenylated FMNH2

This pathway is Riboflavin metabolism - Enterobacter hormaechei subsp. hormaechei.
KEGG pathway eclz00740
Class: Metabolism > Metabolism of cofactors and vitamins

[Modules complete in this genome]
Riboflavin biosynthesis, plants and bacteria, GTP => riboflavin/FMN/FAD (M00125)

[Related pathways]
Pentose phosphate pathway; Pentose and glucuronate interconversions; Purine metabolism; Porphyrin metabolism; Terpenoid backbone biosynthesis
